DTTP biosynthesis in Carnobacterium divergens DSM 20623

Class: Pyrimidine metabolism. Proteins placed by automatic annotation (unreviewed entries).

Member: thymidylate synthase (EC 2.1.1.45). Genes: thyA (IV74_GL001929, A0A0R2HVH1)
  dUMP + (6R)-5,10-methylene-5,6,7,8-tetrahydrofolate = 7,8-dihydrofolate + dTMP [RHEA:12104]
